Organism: Candidatus Borkfalkia ceftriaxoniphila. Proteins placed by automatic annotation (unreviewed entries).

Sub-pathway: acetyl-CoA from acetate
Step 1 of 2: acetate kinase (EC 2.7.2.1). Genes: ackA (ESZ91_00355, A0A4Q2K8F7)
  acetate + ATP = acetyl phosphate + ADP [RHEA:11352]

Pathway: acetyl-CoA biosynthesis (metabolic intermediate biosynthesis) in Candidatus Borkfalkia ceftriaxoniphila.
